DOK4
Organism: Homo sapiens
Evidence: text mining, prediction, high-throughput screens or automatic expansion of pathway diagrams; not curated as such by hand
Identifier: Q8TEW6
Protein name: Docking protein 4

Text-mined or predicted regulation:
Transcription factors without a cited paper, each regulates transcription of DOK4: CEBPA [ARACNe-GTEx, PAZAR, DoRothEA confidence D]; CTCF, EGR1, GATA3, ZNF263 [PAZAR, DoRothEA confidence D]; HMGN3, ZBTB7A [ReMap, DoRothEA confidence D]; HNF4A [HOCOMOCO, JASPAR, PAZAR, DoRothEA confidence C]; HNF4G [ARACNe-GTEx, HOCOMOCO, JASPAR, ReMap, DoRothEA confidence B]; MYCN [ARACNe-GTEx, ReMap, DoRothEA confidence C]; TFAP2C [HOCOMOCO, PAZAR, DoRothEA confidence C]